EMBL GEMs Amycolatopsis benzoatilytica AK 16 65: Glycerophospholipid metabolism
Organism: Amycolatopsis benzoatilytica AK 16 65
71 reactions and 21 genes.
The model file names no subsystems; reactions are grouped by the subsystem or pathway that their identifiers have in BiGG, VMH, KEGG or MetaCyc, so a group may be only a fragment of its pathway.

- 2-Acyl-sn-glycero-3-phosphoethanolamine (n-C12:0) + ATP + Dodecanoate (n-C12:0) -> AMP + Phosphatidylethanolamine (didodecanoyl, n-C12:0) + Diphosphate in the cytosol. 2-acyl-glycerophospho-ethanolamine acyltransferase (n-C12:0), encoded by WP_020663397.1 or WP_027927485.1.
- 2-Acyl-sn-glycero-3-phosphoethanolamine (n-C14:0) + ATP + Tetradecanoate (n-C14:0) -> AMP + Phosphatidylethanolamine (ditetradecanoyl, n-C14:0) + Diphosphate in the cytosol. 2-acyl-glycerophospho-ethanolamine acyltransferase (n-C14:0), encoded by WP_020663397.1 or WP_027927485.1.
- 2-Acyl-sn-glycero-3-phosphoethanolamine (n-C14:1) + ATP + Tetradecenoate (n-C14:1) -> AMP + Phosphatidylethanolamine (ditetradec-7-enoyl, n-C14:1) + Diphosphate in the cytosol. 2-acyl-glycerophospho-ethanolamine acyltransferase (n-C14:1), encoded by WP_020663397.1 or WP_027927485.1.
- 2-Acyl-sn-glycero-3-phosphoglycerol (n-C12:0) + ATP + Dodecanoate (n-C12:0) -> AMP + Phosphatidylglycerol (didodecanoyl, n-C12:0) + Diphosphate in the cytosol. 2-acyl-glycerophospho-glycerol acyltransferase (n-C12:0), encoded by WP_020663397.1 or WP_027927485.1.
- 2-Acyl-sn-glycero-3-phosphoglycerol (n-C14:0) + ATP + Tetradecanoate (n-C14:0) -> AMP + Phosphatidylglycerol (ditetradecanoyl, n-C14:0) + Diphosphate in the cytosol. 2-acyl-glycerophospho-glycerol acyltransferase (n-C14:0), encoded by WP_020663397.1 or WP_027927485.1.
- 2-Acyl-sn-glycero-3-phosphoglycerol (n-C14:1) + ATP + Tetradecenoate (n-C14:1) -> AMP + Phosphatidylglycerol (ditetradec-7-enoyl, n-C14:1) + Diphosphate in the cytosol. 2-acyl-glycerophospho-glycerol acyltransferase (n-C14:1), encoded by WP_020663397.1 or WP_027927485.1.
- H+ + Octadecanoyl-ACP (n-C18:0ACP) + Phosphate -> Acyl carrier protein + Octadecanoyl-phosphate (n-C18:0) in the cytosol. Acyl-(acyl carrier protein):phosphate acyltransferase (C18:0), no gene assigned.
- H2O + Octadecanoyl-phosphate (n-C18:0) -> 2 H+ + Octadecanoate (n-C18:0) + Phosphate in the cytosol. Acylphosphatase (C18:0), encoded by WP_020661708.1.
- 2-Acyl-sn-glycero-3-phosphoglycerol (n-C18:0) + ATP + Octadecanoate (n-C18:0) -> AMP + Phosphatidylglycerol (dioctadecanoyl, n-C18:0) + Diphosphate in the cytosol. 2-acyl-glycerophospho-glycerol acyltransferase (n-C18:0), encoded by WP_020663397.1 or WP_027927485.1.
- Acetol + H+ + Nicotinamide adenine dinucleotide - reduced -> (R)-Propane-1,2-diol + Nicotinamide adenine dinucleotide in the cytosol. Aldose reductase (acetol), no gene assigned.
- 1,2-Diacyl-sn-glycerol (ditetradec-7-enoyl, n-C14:1) + ATP -> ADP + H+ + 1,2-ditetradec-7-enoyl-sn-glycerol 3-phosphate in the cytosol. Diacylglycerol kinase (n-C14:1), encoded by WP_020665015.1.
- 1,2-Diacyl-sn-glycerol (dioctadecanoyl, n-C18:0) + ATP -> ADP + H+ + 1,2-dioctadecanoyl-sn-glycerol 3-phosphate in the cytosol. Diacylglycerol kinase (n-C18:0), encoded by WP_020665015.1.
- CTP + H+ + 1,2-dioctadecanoyl-sn-glycerol 3-phosphate -> CDP-1,2-dioctadecanoylglycerol + Diphosphate in the cytosol. CDP-diacylglycerol synthetase (n-C18:0) (EC 2.7.7.41), no gene assigned.
- CDP-1,2-dioctadecanoylglycerol + L-Serine -> CMP + H+ + Phosphatidylserine (dioctadecanoyl, n-C18:0) in the cytosol. Phosphatidylserine syntase (n-C18:0) (EC 2.7.8.8), encoded by WP_020664412.1.
- H+ + Phosphatidylserine (dioctadecanoyl, n-C18:0) -> CO2 + Phosphatidylethanolamine (dioctadecanoyl, n-C18:0) in the cytosol. Phosphatidylserine decarboxylase (n-C18:0) (EC 4.1.1.65), encoded by WP_020664413.1.
- 2-hexadec-9-enoyl-sn-glycerol 3-phosphate + H2O -> Glycerol 3-phosphate + 2 H+ + Hexadecenoate (n-C16:1) in the cytosol. Lysophospholipase L2 (2-acylglycerophosphotidate, n-C16:1), no gene assigned.
- Glycerol 3-phosphate + Palmitoyl-ACP (n-C16:0ACP) -> 1-hexadecanoyl-sn-glycerol 3-phosphate + Acyl carrier protein in the cytosol. Glycerol-3-phosphate acyltransferase (C16:0) (EC 2.3.1.15), no gene assigned.
- 1-hexadecanoyl-sn-glycerol 3-phosphate + Palmitoyl-ACP (n-C16:0ACP) -> Acyl carrier protein + 1,2-dihexadecanoyl-sn-glycerol 3-phosphate in the cytosol. 1-hexadecanoyl-sn-glycerol 3-phosphate O-acyltransferase (n-C16:0) (EC 2.3.1.51), encoded by WP_020657852.1 or WP_084470387.1.
- CTP + H+ + 1,2-dihexadecanoyl-sn-glycerol 3-phosphate -> CDP-1,2-dihexadecanoylglycerol + Diphosphate in the cytosol. CDP-diacylglycerol synthetase (n-C16:0) (EC 2.7.7.41), encoded by WP_084470426.1.
- CDP-1,2-dihexadecanoylglycerol + Myo-Inositol -> CMP + H+ + Phosphatidyl 1D myo inositol in the cytosol. CDPPT160, encoded by WP_020660201.1.
- CDP-1,2-dihexadecanoylglycerol + Glycerol 3-phosphate -> CMP + H+ + Phosphatidylglycerophosphate (dihexadecanoyl, n-C16:0) in the cytosol. Phosphatidylglycerol synthase (n-C16:0) (EC 2.7.8.5), encoded by WP_020659842.1 or WP_034288733.1.
- CDP-1,2-dihexadecanoylglycerol + L-Serine -> CMP + H+ + Phosphatidylserine (dihexadecanoyl, n-C16:0) in the cytosol. Phosphatidylserine syntase (n-C16:0) (EC 2.7.8.8), encoded by WP_020664412.1.
- H+ + Phosphatidylserine (dihexadecanoyl, n-C16:0) -> CO2 + Phosphatidylethanolamine (dihexadecanoyl, n-C16:0) in the cytosol. Phosphatidylserine decarboxylase (n-C16:0) (EC 4.1.1.65), encoded by WP_020664413.1.
- H2O + 1,2-dihexadecanoyl-sn-glycerol 3-phosphate -> 1,2-Diacyl-sn-glycerol (dihexadecanoyl, n-C16:0) + Phosphate in the cytosol. Phosphatidate phosphatase (n-C16:0) (EC 3.1.3.4), encoded by WP_027927833.1.
- 1,2-Diacyl-sn-glycerol (dihexadecanoyl, n-C16:0) + ATP -> ADP + H+ + 1,2-dihexadecanoyl-sn-glycerol 3-phosphate in the cytosol. Diacylglycerol kinase (n-C16:0) (EC 2.7.1.107), encoded by WP_020662953.1 or WP_020665015.1.
- Glycerol 3-phosphate + Cis-hexadec-9-enoyl-[acyl-carrier protein] (n-C16:1) -> 1-hexadec-9-enoyl-sn-glycerol 3-phosphate + Acyl carrier protein in the cytosol. Glycerol-3-phosphate acyltransferase (C16:1) (EC 2.3.1.15), no gene assigned.
- 1-hexadec-9-enoyl-sn-glycerol 3-phosphate + Cis-hexadec-9-enoyl-[acyl-carrier protein] (n-C16:1) -> Acyl carrier protein + 1,2-dihexadec-9-enoyl-sn-glycerol 3-phosphate in the cytosol. 1-hexadec-7-enoyl-sn-glycerol 3-phosphate O-acyltransferase (n-C16:1) (EC 2.3.1.51), encoded by WP_084470387.1.
- H2O + 1,2-dihexadec-9-enoyl-sn-glycerol 3-phosphate -> 1,2-Diacyl-sn-glycerol (dihexadec-9-enoyl, n-C16:1) + Phosphate in the cytosol. Phosphatidate phosphatase (n-C16:1), no gene assigned.
- 1,2-Diacyl-sn-glycerol (dihexadec-9-enoyl, n-C16:1) + ATP -> ADP + H+ + 1,2-dihexadec-9-enoyl-sn-glycerol 3-phosphate in the cytosol. Diacylglycerol kinase (n-C16:1), encoded by WP_020665015.1.
- Glycerol 3-phosphate + Octadecanoyl-ACP (n-C18:0ACP) -> 1-octadecanoyl-sn-glycerol 3-phosphate + Acyl carrier protein in the cytosol. Glycerol-3-phosphate acyltransferase (C18:0) (EC 2.3.1.15), no gene assigned.
- 1-octadecanoyl-sn-glycerol 3-phosphate + Octadecanoyl-ACP (n-C18:0ACP) -> Acyl carrier protein + 1,2-dioctadecanoyl-sn-glycerol 3-phosphate in the cytosol. 1-octadecanoyl-sn-glycerol 3-phosphate O-acyltransferase (n-C18:0) (EC 2.3.1.51), encoded by WP_084470387.1.
- Glycerol 3-phosphate + Cis-octadec-11-enoyl-[acyl-carrier protein] (n-C18:1) -> 1-octadec-11-enoyl-sn-glycerol 3-phosphate + Acyl carrier protein in the cytosol. Glycerol-3-phosphate acyltransferase (C18:1) (EC 2.3.1.15), no gene assigned.
- 1-octadec-11-enoyl-sn-glycerol 3-phosphate + Cis-octadec-11-enoyl-[acyl-carrier protein] (n-C18:1) -> Acyl carrier protein + 1,2-dioctadec-11-enoyl-sn-glycerol 3-phosphate in the cytosol. 1-octadec-7-enoyl-sn-glycerol 3-phosphate O-acyltransferase (n-C18:1) (EC 2.3.1.51), encoded by WP_084470387.1.
- H2O + 1,2-dioctadec-11-enoyl-sn-glycerol 3-phosphate -> 1,2-Diacyl-sn-glycerol (dioctadec-11-enoyl, n-C18:1) + Phosphate in the cytosol. Phosphatidate phosphatase (n-C18:1), no gene assigned.
- 1,2-Diacyl-sn-glycerol (dioctadec-11-enoyl, n-C18:1) + ATP -> ADP + H+ + 1,2-dioctadec-11-enoyl-sn-glycerol 3-phosphate in the cytosol. Diacylglycerol kinase (n-C18:1), encoded by WP_020665015.1.
- Glycerol 3-phosphate + Nicotinamide adenine dinucleotide <-> Dihydroxyacetone phosphate + H+ + Nicotinamide adenine dinucleotide - reduced in the cytosol. Glycerol-3-phosphate dehydrogenase (NAD) (EC 1.1.1.94), encoded by WP_020661840.1 or WP_020664528.1 or WP_027928063.1 or WP_027928210.1.
- 2-Acyl-sn-glycero-3-phosphoethanolamine (n-C16:1) + ATP + Hexadecenoate (n-C16:1) -> AMP + Phosphatidylethanolamine (dihexadec-9enoyl, n-C16:1) + Diphosphate in the cytosol. 2-acyl-glycerophospho-ethanolamine acyltransferase (n-C16:1), encoded by WP_020663397.1 or WP_027927485.1.
- 2-Acyl-sn-glycero-3-phosphoglycerol (n-C16:1) + ATP + Hexadecenoate (n-C16:1) -> AMP + Phosphatidylglycerol (dihexadec-9-enoyl, n-C16:1) + Diphosphate in the cytosol. 2-acyl-glycerophospho-glycerol acyltransferase (n-C16:1), encoded by WP_020663397.1 or WP_027927485.1.
- 2-octadec-11-enoyl-sn-glycerol 3-phosphate + H2O -> Glycerol 3-phosphate + 2 H+ + Octadecenoate (n-C18:1) in the cytosol. Lysophospholipase L2 (2-acylglycerophosphotidate, n-C18:1), no gene assigned.
- 2-Acyl-sn-glycero-3-phosphoethanolamine (n-C18:1) + ATP + Octadecenoate (n-C18:1) -> AMP + Phosphatidylethanolamine (dioctadec-11-enoyl, n-C18:1) + Diphosphate in the cytosol. 2-acyl-glycerophospho-ethanolamine acyltransferase (n-C18:1), encoded by WP_020663397.1 or WP_027927485.1.
- 2-Acyl-sn-glycero-3-phosphoglycerol (n-C18:1) + ATP + Octadecenoate (n-C18:1) -> AMP + Phosphatidylglycerol (dioctadec-11-enoyl, n-C18:1) + Diphosphate in the cytosol. 2-acyl-glycerophospho-glycerol acyltransferase (n-C18:1), encoded by WP_020663397.1 or WP_027927485.1.
- 2-Acyl-sn-glycero-3-phosphoethanolamine (n-C16:0) + H2O -> Sn-Glycero-3-phosphoethanolamine + H+ + Hexadecanoate (n-C16:0) in the cytosol. Lysophospholipase L2 (2-acylglycerophosphoethanolamine, n-C16:0) (EC 3.1.1.5), encoded by WP_020659450.1.
- Sn-Glycero-3-phosphoethanolamine + H2O -> Ethanolamine + Glycerol 3-phosphate + H+ in the cytosol. Glycerophosphodiester phosphodiesterase (Glycerophosphoethanolamine) (EC 3.1.4.46), encoded by WP_020659504.1 or WP_020663950.1.
- 2-Acyl-sn-glycero-3-phosphoglycerol (n-C16:0) + ATP + Hexadecanoate (n-C16:0) -> AMP + Phosphatidylglycerol (dihexadecanoyl, n-C16:0) + Diphosphate in the cytosol. 2-acyl-glycerophospho-glycerol acyltransferase (n-C16:0), encoded by WP_020663397.1 or WP_027927485.1.
- 2-Acyl-sn-glycero-3-phosphoethanolamine (n-C18:0) + H2O -> Sn-Glycero-3-phosphoethanolamine + H+ + Octadecanoate (n-C18:0) in the cytosol. Lysophospholipase L2 (2-acylglycerophosphoethanolamine, n-C18:0) (EC 3.1.1.5), encoded by WP_020659450.1.
- H2O + 1,2-ditetradec-7-enoyl-sn-glycerol 3-phosphate -> 1,2-Diacyl-sn-glycerol (ditetradec-7-enoyl, n-C14:1) + Phosphate in the periplasm. Phosphatidate phosphatase (periplasmic, n-C14:1), no gene assigned.
- H2O + 1,2-dihexadecanoyl-sn-glycerol 3-phosphate -> 1,2-Diacyl-sn-glycerol (dihexadecanoyl, n-C16:0) + Phosphate in the periplasm. Phosphatidate phosphatase (periplasmic, n-C16:0) (EC 3.1.3.4), no gene assigned.
- H2O + 1,2-dioctadecanoyl-sn-glycerol 3-phosphate -> 1,2-Diacyl-sn-glycerol (dioctadecanoyl, n-C18:0) + Phosphate in the periplasm. Phosphatidate phosphatase (periplasmic, n-C18:0), no gene assigned.
- H2O + Phosphatidylglycerophosphate (dihexadecanoyl, n-C16:0) -> Phosphatidylglycerol (dihexadecanoyl, n-C16:0) + Phosphate in the periplasm. Phosphatidylglycerol phosphate phosphatase (periplasm, n-C16:0) (EC 3.1.3.27), no gene assigned.
- H2O + Phosphatidylglycerol (dihexadecanoyl, n-C16:0) -> 2-Acyl-sn-glycero-3-phosphoglycerol (n-C16:0) + H+ + Hexadecanoate (n-C16:0) in the periplasm. Phospholipase A1 (phosphatidylglycerol, n-C16:0) (periplasm), no gene assigned.
- H2O + Phosphatidylglycerol (dihexadecanoyl, n-C16:0) -> 1-Acyl-sn-glycero-3-phosphoglycerol (n-C16:0) + H+ + Hexadecanoate (n-C16:0) in the periplasm. Phospholipase A2 (phosphatidylglycerol, n-C16:0) (periplasm), no gene assigned.
- 1-Acyl-sn-glycero-3-phosphoglycerol (n-C16:0) + H2O -> Glycerophosphoglycerol + H+ + Hexadecanoate (n-C16:0) in the periplasm. Lysophospholipase L1 (2-acylglycerophosphoglycerol, n-C16:0) (periplasm), no gene assigned.
- H2O + 1,2-dihexadec-9-enoyl-sn-glycerol 3-phosphate -> 2-hexadec-9-enoyl-sn-glycerol 3-phosphate + Hexadecenoate (n-C16:1) in the periplasm. Phospholipase A1 (phosphatidate, n-C16:1) (periplasm), no gene assigned.
- H2O + 1,2-dioctadec-11-enoyl-sn-glycerol 3-phosphate -> 2-octadec-11-enoyl-sn-glycerol 3-phosphate + Octadecenoate (n-C18:1) in the periplasm. Phospholipase A1 (phosphatidate, n-C18:1) (periplasm), no gene assigned.
- H2O + Phosphatidylethanolamine (didodecanoyl, n-C12:0) -> 2-Acyl-sn-glycero-3-phosphoethanolamine (n-C12:0) + Dodecanoate (n-C12:0) + H+ in the periplasm. Phospholipase A1 (phosphatidylethanolamine, n-C12:0) (periplasm), no gene assigned.
- H2O + Phosphatidylethanolamine (ditetradecanoyl, n-C14:0) -> 2-Acyl-sn-glycero-3-phosphoethanolamine (n-C14:0) + H+ + Tetradecanoate (n-C14:0) in the periplasm. Phospholipase A1 (phosphatidylethanolamine, n-C14:0) (periplasm), no gene assigned.
- H2O + Phosphatidylethanolamine (ditetradec-7-enoyl, n-C14:1) -> 2-Acyl-sn-glycero-3-phosphoethanolamine (n-C14:1) + H+ + Tetradecenoate (n-C14:1) in the periplasm. Phospholipase A1 (phosphatidylethanolamine, n-C14:1) (periplasm), no gene assigned.
- H2O + Phosphatidylethanolamine (dihexadecanoyl, n-C16:0) -> 2-Acyl-sn-glycero-3-phosphoethanolamine (n-C16:0) + H+ + Hexadecanoate (n-C16:0) in the periplasm. Phospholipase A1 (phosphatidylethanolamine, n-C16:0) (periplasm) (EC 3.1.1.32), no gene assigned.
- H2O + Phosphatidylethanolamine (dihexadec-9enoyl, n-C16:1) -> 2-Acyl-sn-glycero-3-phosphoethanolamine (n-C16:1) + H+ + Hexadecenoate (n-C16:1) in the periplasm. Phospholipase A1 (phosphatidylethanolamine, n-C16:1) (periplasm), no gene assigned.
- H2O + Phosphatidylethanolamine (dioctadecanoyl, n-C18:0) -> 2-Acyl-sn-glycero-3-phosphoethanolamine (n-C18:0) + H+ + Octadecanoate (n-C18:0) in the periplasm. Phospholipase A1 (phosphatidylethanolamine, n-C18:0) (periplasm) (EC 3.1.1.32), no gene assigned.
- H2O + Phosphatidylethanolamine (dioctadec-11-enoyl, n-C18:1) -> 2-Acyl-sn-glycero-3-phosphoethanolamine (n-C18:1) + H+ + Octadecenoate (n-C18:1) in the periplasm. Phospholipase A1 (phosphatidylethanolamine, n-C18:1) (periplasm), no gene assigned.
- H2O + Phosphatidylglycerol (didodecanoyl, n-C12:0) -> 2-Acyl-sn-glycero-3-phosphoglycerol (n-C12:0) + Dodecanoate (n-C12:0) + H+ in the periplasm. Phospholipase A1 (phosphatidylglycerol, n-C12:0) (periplasm), no gene assigned.
- H2O + Phosphatidylglycerol (ditetradecanoyl, n-C14:0) -> 2-Acyl-sn-glycero-3-phosphoglycerol (n-C14:0) + H+ + Tetradecanoate (n-C14:0) in the periplasm. Phospholipase A1 (phosphatidylglycerol, n-C14:0) (periplasm), no gene assigned.
- H2O + Phosphatidylglycerol (ditetradec-7-enoyl, n-C14:1) -> 2-Acyl-sn-glycero-3-phosphoglycerol (n-C14:1) + H+ + Tetradecenoate (n-C14:1) in the periplasm. Phospholipase A1 (phosphatidylglycerol, n-C14:1) (periplasm), no gene assigned.
- H2O + Phosphatidylglycerol (dihexadec-9-enoyl, n-C16:1) -> 2-Acyl-sn-glycero-3-phosphoglycerol (n-C16:1) + H+ + Hexadecenoate (n-C16:1) in the periplasm. Phospholipase A1 (phosphatidylglycerol, n-C16:1) (periplasm), no gene assigned.
- H2O + Phosphatidylglycerol (dioctadecanoyl, n-C18:0) -> 2-Acyl-sn-glycero-3-phosphoglycerol (n-C18:0) + H+ + Octadecanoate (n-C18:0) in the periplasm. Phospholipase A1 (phosphatidylglycerol, n-C18:0) (periplasm), no gene assigned.
- H2O + Phosphatidylglycerol (dioctadec-11-enoyl, n-C18:1) -> 2-Acyl-sn-glycero-3-phosphoglycerol (n-C18:1) + H+ + Octadecenoate (n-C18:1) in the periplasm. Phospholipase A1 (phosphatidylglycerol, n-C18:1) (periplasm), no gene assigned.
- H2O + Cdp diacylglycerol (C16:0, C19:0) -> CMP + 2 H+ + 1,2-sn-glycerol 3-phosphate in the cytosol. CDP-Diacylglycerol pyrophostatase (C16:0, C19:0), no gene assigned.
- CTP + H+ + 1,2-sn-glycerol 3-phosphate -> Diphosphate + Cdp diacylglycerol (C16:0, C19:0) in the cytosol. CDP-diacylglycerol synthetase (C16:0, C19:0), encoded by WP_084470426.1.
- H2O + Cdp diacylglycerol (C19:0, C19:0) -> CMP + 2 H+ + 1,2-sn-glycerol 3-phosphate in the cytosol. CDAPPA190, no gene assigned.
- CTP + H+ + 1,2-sn-glycerol 3-phosphate -> Diphosphate + Cdp diacylglycerol (C19:0, C19:0) in the cytosol. DASYN190190, encoded by WP_084470426.1.